A KEGG organism pathway
Organism: Sulfuritalea hydrogenivorans (Prokaryotes > Bacteria > Betaproteobacteria > Sulfuritalea)
Derived from the reference map by orthology, which does not show that the pathway is active here.

[Reaction sequence 1]
Step 1: D-Fructose 6-phosphate => D-Glucosamine 6-phosphate. L-Glutamine + D-Fructose 6-phosphate <=> L-Glutamate + D-Glucosamine 6-phosphate (R00768, EC 2.6.1.16). Catalysed by glutamine---fructose-6-phosphate transaminase (isomerizing): SUTH_00596.
Step 2: D-Glucosamine 6-phosphate <=> alpha-D-Glucosamine 1-phosphate. alpha-D-Glucosamine 1-phosphate <=> D-Glucosamine 6-phosphate (R02060, EC 5.4.2.10). Catalysed by phosphoglucosamine mutase: SUTH_01348.
Step 3: alpha-D-Glucosamine 1-phosphate => N-Acetyl-alpha-D-glucosamine 1-phosphate. Acetyl-CoA + alpha-D-Glucosamine 1-phosphate <=> CoA + N-Acetyl-alpha-D-glucosamine 1-phosphate (R05332, EC 2.3.1.157). Catalysed by bifunctional UDP-N-acetylglucosamine pyrophosphorylase / glucosamine-1-phosphate N-acetyltransferase: glmU (SUTH_00595).
Step 4: N-Acetyl-alpha-D-glucosamine 1-phosphate => UDP-N-acetyl-alpha-D-glucosamine. UTP + N-Acetyl-alpha-D-glucosamine 1-phosphate <=> Diphosphate + UDP-N-acetyl-alpha-D-glucosamine (R00416, EC 2.7.7.23). Catalysed by bifunctional UDP-N-acetylglucosamine pyrophosphorylase / glucosamine-1-phosphate N-acetyltransferase: glmU.
Step 5: UDP-N-acetyl-alpha-D-glucosamine => UDP-N-acetyl-3-(1-carboxyvinyl)-D-glucosamine. Phosphoenolpyruvate + UDP-N-acetyl-alpha-D-glucosamine <=> UDP-N-acetyl-3-(1-carboxyvinyl)-D-glucosamine + Orthophosphate (R00660, EC 2.5.1.7). Catalysed by UDP-N-acetylglucosamine 1-carboxyvinyltransferase: murA (SUTH_02849).
Step 6: UDP-N-acetyl-3-(1-carboxyvinyl)-D-glucosamine => UDP-N-acetylmuramate. UDP-N-acetylmuramate + NAD+ <=> UDP-N-acetyl-3-(1-carboxyvinyl)-D-glucosamine + NADH + H+ (R03191, EC 1.3.1.98). Catalysed by UDP-N-acetylmuramate dehydrogenase: SUTH_03071. Alternatively: UDP-N-acetylmuramate + NADP+ <=> UDP-N-acetyl-3-(1-carboxyvinyl)-D-glucosamine + NADPH + H+ (R03192, EC 1.3.1.98). Catalysed by UDP-N-acetylmuramate dehydrogenase: SUTH_03071.

[Reaction sequence 2]
Step 1: 1,6-Anhydro-N-acetyl-beta-muramate => N-Acetylmuramic acid 6-phosphate. ATP + 1,6-Anhydro-N-acetyl-beta-muramate + H2O <=> ADP + N-Acetylmuramic acid 6-phosphate (R12755, EC 2.7.1.170). Catalysed by anhydro-N-acetylmuramic acid kinase: SUTH_03117.
Step 2: N-Acetylmuramic acid 6-phosphate => N-Acetylmuramate. N-Acetylmuramic acid 6-phosphate + H2O <=> N-Acetylmuramate + Orthophosphate (R11785, EC 3.1.3.105). Catalysed by N-acetyl-D-muramate 6-phosphate phosphatase: SUTH_01998.
Step 3: N-Acetylmuramate => N-Acetylmuramic acid alpha-1-phosphate. N-Acetylmuramate + ATP <=> N-Acetylmuramic acid alpha-1-phosphate + ADP (R11024, EC 2.7.1.221). Catalysed by N-acetylmuramate 1-kinase: SUTH_00784.
Step 4: N-Acetylmuramic acid alpha-1-phosphate => UDP-N-acetylmuramate. N-Acetylmuramic acid alpha-1-phosphate + UTP <=> UDP-N-acetylmuramate + Diphosphate (R11025, EC 2.7.7.99). Catalysed by N-acetyl-alpha-D-muramate 1-phosphate uridylyltransferase: SUTH_00785.

[Reaction sequence 3]
Step 1: alpha-D-Glucose => alpha-D-Glucose 6-phosphate. ATP + alpha-D-Glucose <=> ADP + alpha-D-Glucose 6-phosphate (R01786, EC 2.7.1.2). Catalysed by glucokinase: SUTH_03169.
Step 2: alpha-D-Glucose 6-phosphate <=> D-Glucose 1-phosphate. D-Glucose 1-phosphate <=> alpha-D-Glucose 6-phosphate (R00959, EC 5.4.2.2). Catalysed by phosphoglucomutase: SUTH_02501; phosphomannomutase / phosphoglucomutase: pgm (SUTH_00809).
Step 3: D-Glucose 1-phosphate <=> UDP-glucose. UTP + D-Glucose 1-phosphate <=> Diphosphate + UDP-glucose (R00289, EC 2.7.7.9). Catalysed by UTP--glucose-1-phosphate uridylyltransferase: SUTH_01742.

[Reaction sequence 4]
Step 1: D-Fructose 6-phosphate <=> D-Mannose 6-phosphate. D-Mannose 6-phosphate <=> D-Fructose 6-phosphate (R00772, EC 5.3.1.8). Catalysed by mannose-1-phosphate guanylyltransferase / mannose-6-phosphate isomerase: SUTH_03390.
Step 2: D-Mannose 6-phosphate <=> D-Mannose 1-phosphate (R01818, EC 5.4.2.8). Catalysed by phosphomannomutase / phosphoglucomutase: pgm.
Step 3: D-Mannose 1-phosphate <=> GDP-mannose. GTP + D-Mannose 1-phosphate <=> Diphosphate + GDP-mannose (R00885, EC 2.7.7.13). Catalysed by mannose-1-phosphate guanylyltransferase / mannose-6-phosphate isomerase: SUTH_03390.

[Reaction sequence 5]
Step 1: UDP-glucose => UDP-glucuronate. UDP-glucose + H2O + 2 NAD+ <=> UDP-glucuronate + 2 NADH + 2 H+ (R00286, EC 1.1.1.22). Catalysed by UDPglucose 6-dehydrogenase: SUTH_01983.
Step 2: UDP-glucuronate <=> UDP-D-galacturonate (R01385, EC 5.1.3.6). Catalysed by UDP-glucuronate 4-epimerase: wbnF (SUTH_03392).

[Further reactions]
* UDP-glucose <=> UDP-alpha-D-galactose (R00291, EC 5.1.3.2). Catalysed by UDP-glucose 4-epimerase: SUTH_03341, SUTH_03361, SUTH_02082.
* N-Acetyl-D-glucosamine => N-Acetyl-alpha-D-glucosamine 1-phosphate. N-Acetyl-D-glucosamine + ATP <=> N-Acetyl-alpha-D-glucosamine 1-phosphate + ADP (R08968, EC 2.7.1.162, 2.7.1.-). Catalysed by N-acetylmuramate 1-kinase: SUTH_00784.
* Chitobiose => N-Acetyl-D-glucosamine. Chitobiose + H2O <=> 2 N-Acetyl-D-glucosamine (R00022, EC 3.2.1.52). Catalysed by beta-N-acetylhexosaminidase: SUTH_02181.
* alpha-D-Glucose 6-phosphate <=> beta-D-Fructose 6-phosphate (R02740, EC 5.3.1.9). Catalysed by glucose-6-phosphate isomerase: SUTH_03176.
* alpha-D-Glucose 6-phosphate <=> D-Fructose 6-phosphate (R13199, EC 5.3.1.9). Catalysed by glucose-6-phosphate isomerase: SUTH_03176.
* D-Glucose 1-phosphate <=> ADP-glucose. ATP + D-Glucose 1-phosphate <=> Diphosphate + ADP-glucose (R00948, EC 2.7.7.27). Catalysed by glucose-1-phosphate adenylyltransferase: SUTH_03172.
* D-Glucose 1-phosphate <=> CDP-glucose. CTP + D-Glucose 1-phosphate <=> Diphosphate + CDP-glucose (R00956, EC 2.7.7.33). Catalysed by glucose-1-phosphate cytidylyltransferase: rfbF (SUTH_03351), SUTH_02774.
* D-Mannose => D-Mannose 6-phosphate. Protein N(pi)-phospho-L-histidine + D-Mannose <=> Protein histidine + D-Mannose 6-phosphate (R02630, EC 2.7.1.191). Catalysed by mannose PTS system EIIA component: SUTH_03512.
* GDP-L-fucose <=> GDP-4-dehydro-6-deoxy-D-mannose. GDP-L-fucose + NADP+ <=> GDP-4-dehydro-6-deoxy-D-mannose + NADPH + H+ (R05692, EC 1.1.1.271). Catalysed by GDP-L-fucose synthase: SUTH_03388.
* D-Fructose => D-Fructose 6-phosphate. ATP + D-Fructose <=> ADP + D-Fructose 6-phosphate (R00760, EC 2.7.1.4). Catalysed by fructokinase: SUTH_00136.

[Other genes on the map]
* SUTH_01506: family 2 glycosyl transferase [K10012; EC 2.4.2.53]
* SUTH_01503: polysaccharide deacetylase [K13014; EC 3.5.1.-]
* SUTH_03389: GDP-mannose 4,6-dehydratase [K01711; EC 4.2.1.47]
* SUTH_03353: CDP-glucose 4,6-dehydratase [K01709; EC 4.2.1.45]
* SUTH_02775: CDP-glucose 4,6-dehydratase [K01709; EC 4.2.1.45]
* SUTH_02776: CDP-6deoxy-D-xylo-4-hexulose-3-dehydrase [K12452; EC 1.17.1.1]
* SUTH_00274: 2-polyprenylphenol 6-hydroxylase [K00523; EC 1.17.1.1]
* SUTH_02528: oxidoreductase FAD-binding domain-containing protein [K00523; EC 1.17.1.1]
* SUTH_02943: flavodoxin reductase family protein [K00523; EC 1.17.1.1]

Name of this pathway: Amino sugar and nucleotide sugar metabolism - Sulfuritalea hydrogenivorans
KEGG pathway shd00520
Class: Metabolism > Glycan biosynthesis and metabolism

[Modules complete in this genome]
* UDP-Glc biosynthesis, Glc => UDP-Glc (M00549)
* UDP-GlcNAc biosynthesis, prokaryotes, Fru-6P => UDP-GlcNAc (M00909)
* UDP-MurNAc biosynthesis, Fru-6P => UDP-MurNAc (M00995)
* UDP-GlcA/GalA biosynthesis, UDP-Glc => UDP-GlcA => UDP-GalA (M00999)
* UDP-MurNAc biosynthesis, anhMurNAc => UDP-MurNAc (M00996)
* GDP-Man biosynthesis, Fru-6P => GDP-Man (M01000)
